farnesene biosynthesis

Organism: Saccharum spontaneum
Source: WildsugarcaneCyc enzyme list, placed on PMN pathways by enzyme name (computationally predicted pathway/genome database)

Reactions in order:
1. (2E,6E)-farnesyl diphosphate => (E,E)-α-farnesene + diphosphate (EC 4.2.3.46; RXN-8574)
   no enzyme is linked to this step in the database
2. (2E,6E)-farnesyl diphosphate => (E)-β-farnesene + diphosphate (EC 4.2.3.47; RXN-8422)
   enzyme: (E)-beta-farnesene synthase, encoded by SSPON.06G0030380-2D, SSPON.05G0030980-1C, SSPON.05G0030980-1P, SSPON.05G0030980-2D, SSPON.06G0010490-1A, SSPON.06G0010490-2B, SSPON.06G0030380-1C, SSPON.06G0030380-1T
3. (2E,6E)-farnesyl diphosphate => (Z,E)-α-farnesene + diphosphate (EC 4.2.3; RXN-8931)
   no enzyme is linked to this step in the database
   follows step 1

Genes (8): SSPON.06G0030380-2D, SSPON.05G0030980-1C, SSPON.05G0030980-1P, SSPON.05G0030980-2D, SSPON.06G0010490-1A, SSPON.06G0010490-2B, SSPON.06G0030380-1C, SSPON.06G0030380-1T

Identifier: PWY-5725
Pathway class: Generation of Precursor Metabolites and Energy; Sesquiterpenoid Biosynthesis
Linked pathways: (2E,6E)-farnesyl diphosphate -> trans, trans-farnesyl diphosphate biosynthesis
Evidence in the reference record: experimental
References: PMID 15918888

Summary (from the reference record of this pathway):
Farnesenes are a group of closely related sesquiterpenoids and occur as α- and β- isomers. The α-farnesene can exist in four isomeric forms, (E,E)-α-farnesene, (E,Z), (Z,Z), and (Z,E)-α-farnesene, of these, the most abundant one is (E,E)-alpha;-farnesene. (E,E)-α-farnesene is produced by a number of plant tissues in response to herbivory, wounding, pathogen and general defense [PMID 15896363] and it is emitted as an attractant in codling moth and is a sex pheromone in mice [PMID 1798765]. There is also evidence for differential levels of α-farnesene emissions from the flowers of various ecotypes of Arabidopsis, but it is unclear whether this is the E,E or E,Z form of the compound [PMID 15918888]. (E)-β-farnesene is regarded as an alarm pheromone of aphids and wild potato (S. barthaultii) releases this compound from its trichomes as a defense against aphids. This compound can also be detected in the set of volatiles emitted from Arabidopsis flowers [PMID 15918888]. Biosynthesis of (E,E)-α-farnesene has been extensively studied in apples as they result in a serious physiological condition called scald, affecting the commercial aspects of fruit storage and saleability [PMID 14740213]. Accumulation of (E,E)-α-farnesene is in the the epidermal and hypodermal cell layers of fruits, and high levels are reported in the epicuticular coating of scald-susceptible apples during the first weeks of storage [PMID 14740213]. Farnesenes are synthesized via the mevalonate pathway I through trans, trans-farnesyl diphosphate biosynthesis and the final rate limiting enzyme (farnesene synthase) converts (2E,6E)-farnesyl diphosphate into farnesene.
